One subsystem of Flavobacterium_frigidarium_S12_bc09__testmultiplegenomes.RAST.fbamodel (TheMEMOLab/SalmonMicrobialGenomeAtlas_SMGA), a genome-scale metabolic model of Flavobacterium frigidarium: 4 reactions and 4 genes.
The model file names no subsystems; reactions are grouped by the subsystem or pathway that their identifiers have in BiGG, VMH, KEGG or MetaCyc, so a group may be only a fragment of its pathway.

1. S-(hydroxymethyl)glutathione synthase, EC 4.4.1.22
   GSH + Formaldehyde <=> S-(Hydroxymethyl)glutathione  (cytosol_0)
   Genes: unknown gene

2. ATP:D-fructose-6-phosphate 1-phosphotransferase, EC 2.7.1.11
   ATP + D-fructose-6-phosphate => ADP + H+ + D-fructose-1,6-bisphosphate  (cytosol_0)
   Genes: Flavobacterium_frigidarium_S12_bc09__testmultiplegenomes.RAST.CDS.1993 or Flavobacterium_frigidarium_S12_bc09__testmultiplegenomes.RAST.CDS.1992

3. D-Fructose-1,6-bisphosphate 1-phosphohydrolase, EC 3.1.3.11
   H2O + D-fructose-1,6-bisphosphate => Phosphate + D-fructose-6-phosphate  (cytosol_0)
   Genes: Flavobacterium_frigidarium_S12_bc09__testmultiplegenomes.RAST.CDS.270

4. D fructose 1 6 bisphosphate D glyceraldehyde 3 phosphate lyase glycerone phosphate forming, EC 4.1.2.13
   D-fructose-1,6-bisphosphate <=> Glycerone-phosphate + Glyceraldehyde3-phosphate  (cytosol_0)
   Genes: Flavobacterium_frigidarium_S12_bc09__testmultiplegenomes.RAST.CDS.2842

Genes: Flavobacterium_frigidarium_S12_bc09__testmultiplegenomes.RAST.CDS.1993, Flavobacterium_frigidarium_S12_bc09__testmultiplegenomes.RAST.CDS.1992, Flavobacterium_frigidarium_S12_bc09__testmultiplegenomes.RAST.CDS.270, Flavobacterium_frigidarium_S12_bc09__testmultiplegenomes.RAST.CDS.2842

Subsystem: Methane metabolism